Riboflavin biosynthesis in Sulfuracidifex tepidarius

Class: Cofactor biosynthesis. Proteins placed by automatic annotation (unreviewed entries).

Sub-pathway: riboflavin from 2-hydroxy-3-oxobutyl phosphate and 5-amino-6-(D-ribitylamino)uracil
Step 1 of 2: 6,7-dimethyl-8-ribityllumazine synthase (EC 2.5.1.78). Genes: ribH (IC006_1495, A0A510DW49)
  (2S)-2-hydroxy-3-oxobutyl phosphate + 5-amino-6-(D-ribitylamino)uracil = 6,7-dimethyl-8-(1-D-ribityl)lumazine + phosphate + 2 H2O + H(+) [RHEA:26152]
Step 2 of 2: riboflavin synthase (EC 2.5.1.9). Genes: IC006_1496 (A0A510DVI5)
  2 6,7-dimethyl-8-(1-D-ribityl)lumazine + H(+) = 5-amino-6-(D-ribitylamino)uracil + riboflavin [RHEA:20772]

Not placed at a step:
Other members. Genes: IC006_1497 (A0A510E391)
